MapMan bin: Photosynthesis > photophosphorylation > chlororespiration > NADH dehydrogenase-like (NDH) complex > subcomplex A
Species: Dioscorea dumetorum
Database: MapMan bin assignment (PLAZA 5.0)
Identifier: 1.1.8.1.2
Parent bin: Photosynthesis > photophosphorylation > chlororespiration > NADH dehydrogenase-like (NDH) complex
Child terms with annotated genes: Photosynthesis > photophosphorylation > chlororespiration > NADH dehydrogenase-like (NDH) complex > subcomplex A > component NdhK (3); Photosynthesis > photophosphorylation > chlororespiration > NADH dehydrogenase-like (NDH) complex > subcomplex A > component NdhL (1); Photosynthesis > photophosphorylation > chlororespiration > NADH dehydrogenase-like (NDH) complex > subcomplex A > component NdhM (2); Photosynthesis > photophosphorylation > chlororespiration > NADH dehydrogenase-like (NDH) complex > subcomplex A > component NdhN (3); Photosynthesis > photophosphorylation > chlororespiration > NADH dehydrogenase-like (NDH) complex > subcomplex A > component NdhO (2)

Photosynthesis > photophosphorylation > chlororespiration > NADH dehydrogenase-like (NDH) complex > subcomplex A > component NdhK (3):
DDU643G0058, DDU581G0012, DDU125G0003

Photosynthesis > photophosphorylation > chlororespiration > NADH dehydrogenase-like (NDH) complex > subcomplex A > component NdhL (1):
DDU440G0023

Photosynthesis > photophosphorylation > chlororespiration > NADH dehydrogenase-like (NDH) complex > subcomplex A > component NdhM (2):
DDU252G0050, DDU613G0622

Photosynthesis > photophosphorylation > chlororespiration > NADH dehydrogenase-like (NDH) complex > subcomplex A > component NdhN (3):
- DDU272G0305
- DDU272G0202
- DDU274G0630

Photosynthesis > photophosphorylation > chlororespiration > NADH dehydrogenase-like (NDH) complex > subcomplex A > component NdhO (2):
- DDU278G0026
- DDU739G0485
